Organism: Arabidopsis thaliana

Ligands in cell-cell communication lists:
1. AGP30 (Non-classical arabinogalactan protein 30): listed by PlantPhoneDB; from STRING
2. AT5G49680: listed by PlantPhoneDB; from STRING

Receptor: AGP17
Protein name: Lysine-rich arabinogalactan protein 17